# Purine metabolism - Streptomyces avermitilis
KEGG pathway sma00230
Organism: Streptomyces avermitilis (Prokaryotes > Bacteria > Actinomycetota > Streptomyces)
Derived from the reference map by orthology, which does not show that the pathway is active here.
Class: Metabolism > Nucleotide metabolism

De novo purine biosynthesis, PRPP + glutamine => IMP (module M00048, complete in this genome)
Step 1: 5-Phospho-alpha-D-ribose 1-diphosphate + L-Glutamine => 5-Phosphoribosylamine. 5-Phosphoribosylamine + Diphosphate + L-Glutamate <=> L-Glutamine + 5-Phospho-alpha-D-ribose 1-diphosphate + H2O (R01072, EC 2.4.2.14). Catalysed by amidophosphoribosyltransferase: purF (SAVERM_4135).
Step 2: 5-Phosphoribosylamine => 5'-Phosphoribosylglycinamide. ATP + 5-Phosphoribosylamine + Glycine <=> ADP + Orthophosphate + 5'-Phosphoribosylglycinamide (R04144, EC 6.3.4.13). Catalysed by phosphoribosylamine---glycine ligase: purD (SAVERM_4149).
Step 3: 5'-Phosphoribosylglycinamide => 5'-Phosphoribosyl-N-formylglycinamide. 10-Formyltetrahydrofolate + 5'-Phosphoribosylglycinamide <=> Tetrahydrofolate + 5'-Phosphoribosyl-N-formylglycinamide (R04325, EC 2.1.2.2). Catalysed by phosphoribosylglycinamide formyltransferase 1: purN (SAVERM_3445).
Step 4: 5'-Phosphoribosyl-N-formylglycinamide => 2-(Formamido)-N1-(5'-phosphoribosyl)acetamidine. ATP + 5'-Phosphoribosyl-N-formylglycinamide + L-Glutamine + H2O <=> ADP + Orthophosphate + 2-(Formamido)-N1-(5'-phosphoribosyl)acetamidine + L-Glutamate (R04463, EC 6.3.5.3). Catalysed by phosphoribosylformylglycinamidine synthase subunit PurS: purS (SAVERM_4140); phosphoribosylformylglycinamidine synthase subunit PurQ / glutaminase: purQ (SAVERM_4139); phosphoribosylformylglycinamidine synthase subunit PurL: purL (SAVERM_4138).
Step 5: 2-(Formamido)-N1-(5'-phosphoribosyl)acetamidine => Aminoimidazole ribotide. ATP + 2-(Formamido)-N1-(5'-phosphoribosyl)acetamidine <=> ADP + Orthophosphate + Aminoimidazole ribotide (R04208, EC 6.3.3.1). Catalysed by phosphoribosylformylglycinamidine cyclo-ligase: purM (SAVERM_4134).
Step 6: Aminoimidazole ribotide => 5-Carboxyamino-1-(5-phospho-D-ribosyl)imidazole. ATP + Aminoimidazole ribotide + HCO3- <=> ADP + Orthophosphate + 5-Carboxyamino-1-(5-phospho-D-ribosyl)imidazole (R07404, EC 6.3.4.18). Catalysed by 5-(carboxyamino)imidazole ribonucleotide synthase: purK (SAVERM_5021).
Step 7: 5-Carboxyamino-1-(5-phospho-D-ribosyl)imidazole <=> 1-(5-Phospho-D-ribosyl)-5-amino-4-imidazolecarboxylate (R07405, EC 5.4.99.18). Catalysed by 5-(carboxyamino)imidazole ribonucleotide mutase: purE (SAVERM_5022).
Step 8: 1-(5-Phospho-D-ribosyl)-5-amino-4-imidazolecarboxylate <=> 1-(5'-Phosphoribosyl)-5-amino-4-(N-succinocarboxamide)-imidazole. ATP + 1-(5-Phospho-D-ribosyl)-5-amino-4-imidazolecarboxylate + L-Aspartate <=> ADP + Orthophosphate + 1-(5'-Phosphoribosyl)-5-amino-4-(N-succinocarboxamide)-imidazole (R04591, EC 6.3.2.6). Catalysed by phosphoribosylaminoimidazole-succinocarboxamide synthase: purC (SAVERM_4146).
Step 9: 1-(5'-Phosphoribosyl)-5-amino-4-(N-succinocarboxamide)-imidazole <=> 1-(5'-Phosphoribosyl)-5-amino-4-imidazolecarboxamide. 1-(5'-Phosphoribosyl)-5-amino-4-(N-succinocarboxamide)-imidazole <=> Fumarate + 1-(5'-Phosphoribosyl)-5-amino-4-imidazolecarboxamide (R04559, EC 4.3.2.2). Catalysed by adenylosuccinate lyase: purB (SAVERM_7077).
Step 10: 1-(5'-Phosphoribosyl)-5-amino-4-imidazolecarboxamide => 1-(5'-Phosphoribosyl)-5-formamido-4-imidazolecarboxamide. 10-Formyltetrahydrofolate + 1-(5'-Phosphoribosyl)-5-amino-4-imidazolecarboxamide <=> Tetrahydrofolate + 1-(5'-Phosphoribosyl)-5-formamido-4-imidazolecarboxamide (R04560, EC 2.1.2.3). Catalysed by phosphoribosylaminoimidazolecarboxamide formyltransferase / IMP cyclohydrolase: purH (SAVERM_3444).
Step 11: 1-(5'-Phosphoribosyl)-5-formamido-4-imidazolecarboxamide <=> IMP. IMP + H2O <=> 1-(5'-Phosphoribosyl)-5-formamido-4-imidazolecarboxamide (R01127, EC 3.5.4.10). Catalysed by phosphoribosylaminoimidazolecarboxamide formyltransferase / IMP cyclohydrolase: purH.

Purine degradation, xanthine => urea (module M00546, complete in this genome)
Step 1: Xanthine => Urate. Xanthine + NAD+ + H2O <=> Urate + NADH + H+ (R02103, EC 1.17.1.4). Catalysed by xanthine dehydrogenase YagR molybdenum-binding subunit: SAVERM_7384, SAVERM_1537; xanthine dehydrogenase YagS FAD-binding subunit: SAVERM_7383, SAVERM_1539; xanthine dehydrogenase YagT iron-sulfur-binding subunit: pucE (SAVERM_1540).
Step 2: Urate => 5-Hydroxyisourate. Urate + Oxygen + H2O <=> 5-Hydroxyisourate + Hydrogen peroxide (R02106, EC 1.7.3.3). Catalysed by urate oxidase: pucL (SAVERM_2018).
Step 3: 5-Hydroxyisourate => 5-Hydroxy-2-oxo-4-ureido-2,5-dihydro-1H-imidazole-5-carboxylate. 5-Hydroxyisourate + H2O <=> 5-Hydroxy-2-oxo-4-ureido-2,5-dihydro-1H-imidazole-5-carboxylate (R06601, EC 3.5.2.17). Catalysed by 5-hydroxyisourate hydrolase: SAVERM_2019.
Step 4: 5-Hydroxy-2-oxo-4-ureido-2,5-dihydro-1H-imidazole-5-carboxylate => (S)-Allantoin. 5-Hydroxy-2-oxo-4-ureido-2,5-dihydro-1H-imidazole-5-carboxylate <=> (S)-Allantoin + CO2 (R06604, EC 4.1.1.97). Catalysed by 2-oxo-4-hydroxy-4-carboxy-5-ureidoimidazoline decarboxylase: SAVERM_2020, SAVERM_3394.
Step 5: (S)-Allantoin <=> Allantoate. (S)-Allantoin + H2O <=> Allantoate (R02425, EC 3.5.2.5). Catalysed by allantoinase: pucH (SAVERM_1996).
Step 6: Allantoate <=> Urea. Allantoate + H2O <=> (S)-Ureidoglycolate + Urea (R02422, EC 3.5.3.4). Catalysed by allantoicase: alc (SAVERM_1995).

Adenine ribonucleotide degradation, AMP => Urate (module M00958, complete in this genome)
Step 1: AMP => IMP. Reaction R00181. No gene is listed for this step.
Step 2: IMP => Inosine. IMP + H2O <=> Inosine + Orthophosphate (R01126, EC 3.1.3.5). Catalysed by 5'-nucleotidase: ushA (SAVERM_4057); 5'-nucleotidase: nagD (SAVERM_5214).
Step 3: From the substrate of step 1: AMP => Adenosine. AMP + H2O <=> Adenosine + Orthophosphate (R00183, EC 3.1.3.5). Catalysed by 5'-nucleotidase: ushA; 5'-nucleotidase: nagD.
Step 4: Adenosine => Inosine. Adenosine + H2O <=> Inosine + Ammonia (R01560, EC 3.5.4.4). Catalysed by adenosine deaminase: add1 (SAVERM_1165), add4 (SAVERM_4906), add3 (SAVERM_3358); purine-nucleoside/S-methyl-5'-thioadenosine phosphorylase / adenosine deaminase: SAVERM_6125.
Step 5: Inosine <=> Hypoxanthine. Inosine + Orthophosphate <=> Hypoxanthine + alpha-D-Ribose 1-phosphate (R01863, EC 2.4.2.1). Catalysed by purine-nucleoside phosphorylase: deoD (SAVERM_3342); purine-nucleoside/S-methyl-5'-thioadenosine phosphorylase / adenosine deaminase: SAVERM_6125.
Step 6: Hypoxanthine => Xanthine. Hypoxanthine + NAD+ + H2O <=> Xanthine + NADH + H+ (R01768, EC 1.17.1.4). Catalysed by xanthine dehydrogenase YagR molybdenum-binding subunit: SAVERM_7384, SAVERM_1537; xanthine dehydrogenase YagS FAD-binding subunit: SAVERM_7383, SAVERM_1539; xanthine dehydrogenase YagT iron-sulfur-binding subunit: pucE.
Step 7: Xanthine => Urate. Reaction R02103 (SAVERM_7384, SAVERM_1537, SAVERM_7383, SAVERM_1539, pucE), as in step 1 of module M00546.

Guanine ribonucleotide biosynthesis, IMP => GDP,GTP (module M00050, complete in this genome)
Step 1: IMP => Xanthosine 5'-phosphate. IMP + NAD+ + H2O <=> Xanthosine 5'-phosphate + NADH + H+ (R01130, EC 1.1.1.205). Catalysed by IMP dehydrogenase: guaB1 (SAVERM_5000), guaB2 (SAVERM_5001).
Step 2: Xanthosine 5'-phosphate => GMP. ATP + Xanthosine 5'-phosphate + Ammonia <=> AMP + Diphosphate + GMP (R01230, EC 6.3.5.2). Catalysed by GMP synthase (glutamine-hydrolysing): guaA (SAVERM_3479). Alternatively: ATP + Xanthosine 5'-phosphate + L-Glutamine + H2O <=> AMP + Diphosphate + GMP + L-Glutamate (R01231, EC 6.3.5.2). Catalysed by GMP synthase (glutamine-hydrolysing): guaA.
Step 3: GMP <=> GDP. ATP + GMP <=> ADP + GDP (R00332, EC 2.7.4.8). Catalysed by guanylate kinase: gmk (SAVERM_6871), SAVERM_7533.
Step 4: GDP <=> GTP. ATP + GDP <=> ADP + GTP (R00330, EC 2.7.4.6). Catalysed by nucleoside-diphosphate kinase: ndkA (SAVERM_5454).

Adenine ribonucleotide biosynthesis, IMP => ADP,ATP (module M00049, complete in this genome)
Step 1: IMP => N6-(1,2-Dicarboxyethyl)-AMP. GTP + IMP + L-Aspartate <=> GDP + Orthophosphate + N6-(1,2-Dicarboxyethyl)-AMP (R01135, EC 6.3.4.4). Catalysed by adenylosuccinate synthase: purA (SAVERM_4547).
Step 2: N6-(1,2-Dicarboxyethyl)-AMP => AMP. N6-(1,2-Dicarboxyethyl)-AMP <=> Fumarate + AMP (R01083, EC 4.3.2.2). Catalysed by adenylosuccinate lyase: purB.
Step 3: AMP <=> ADP. ATP + AMP <=> 2 ADP (R00127, EC 2.7.4.3). Catalysed by adenylate kinase: adk (SAVERM_4947).
Step 4: ADP <=> ATP. ATP + NDP <=> ADP + Nucleoside triphosphate (R00331, EC 2.7.4.6). Catalysed by nucleoside-diphosphate kinase: ndkA.

Deoxyribonucleotide biosynthesis, ADP/GDP/CDP/UDP => dATP/dGTP/dCTP/dUTP (module M00053, complete in this genome)
Step 1: ADP => dADP. dADP + Thioredoxin disulfide + H2O <=> Thioredoxin + ADP (R02017, EC 1.17.4.1). Catalysed by ribonucleoside-diphosphate reductase alpha chain: nrdL (SAVERM_3026), nrdA (SAVERM_2461); ribonucleoside-diphosphate reductase beta chain: nrdM (SAVERM_3027).
Step 2: dADP <=> dATP. ATP + dADP <=> ADP + dATP (R01137, EC 2.7.4.6). Catalysed by nucleoside-diphosphate kinase: ndkA.
Step 3: New starting compound: GDP => dGDP. dGDP + Thioredoxin disulfide + H2O <=> GDP + Thioredoxin (R02019, EC 1.17.4.1). Catalysed by ribonucleoside-diphosphate reductase alpha chain: nrdL, nrdA; ribonucleoside-diphosphate reductase beta chain: nrdM.
Step 4: dGDP <=> dGTP. ATP + dGDP <=> ADP + dGTP (R01857, EC 2.7.4.6). Catalysed by nucleoside-diphosphate kinase: ndkA.
Step 5: New starting compound: CDP => dCDP. dCDP + Thioredoxin disulfide + H2O <=> Thioredoxin + CDP (R02024, EC 1.17.4.1). Catalysed by ribonucleoside-diphosphate reductase alpha chain: nrdL, nrdA; ribonucleoside-diphosphate reductase beta chain: nrdM.
Step 6: dCDP => dCTP. ATP + dCDP <=> ADP + dCTP (R02326, EC 2.7.4.6). Catalysed by nucleoside-diphosphate kinase: ndkA.
Step 7: New starting compound: UDP => dUDP. dUDP + Thioredoxin disulfide + H2O <=> Thioredoxin + UDP (R02018, EC 1.17.4.1). Catalysed by ribonucleoside-diphosphate reductase alpha chain: nrdL, nrdA; ribonucleoside-diphosphate reductase beta chain: nrdM.
Step 8: dUDP => dUTP. ATP + dUDP <=> ADP + dUTP (R02331, EC 2.7.4.6). Catalysed by nucleoside-diphosphate kinase: ndkA.

Guanine ribonucleotide degradation, GMP => Urate (module M00959, partly present)
Step 1: GMP => Guanosine. GMP + H2O <=> Guanosine + Orthophosphate (R01227, EC 3.1.3.5). Catalysed by 5'-nucleotidase: ushA; 5'-nucleotidase: nagD.
Step 2: Guanosine <=> Guanine. Guanosine + Orthophosphate <=> Guanine + alpha-D-Ribose 1-phosphate (R02147, EC 2.4.2.1). Catalysed by purine-nucleoside phosphorylase: deoD; purine-nucleoside/S-methyl-5'-thioadenosine phosphorylase / adenosine deaminase: SAVERM_6125.
Step 3: Guanine => Xanthine. Reaction R01676. No gene is listed for this step.
Step 4: Xanthine => Urate. Reaction R02103 (SAVERM_7384, SAVERM_1537, SAVERM_7383, SAVERM_1539, pucE), as in step 1 of module M00546.

Further reactions
* D-Ribose 5-phosphate => 5-Phospho-alpha-D-ribose 1-diphosphate. ATP + D-Ribose 5-phosphate <=> AMP + 5-Phospho-alpha-D-ribose 1-diphosphate (R01049, EC 2.7.6.1). Catalysed by ribose-phosphate pyrophosphokinase: prsA1 (SAVERM_3562), prsA2 (SAVERM_7451).
* 1-(5'-Phosphoribosyl)-5-amino-4-imidazolecarboxamide <=> 5-Amino-4-imidazolecarboxyamide. 1-(5'-Phosphoribosyl)-5-amino-4-imidazolecarboxamide + Diphosphate <=> 5-Amino-4-imidazolecarboxyamide + 5-Phospho-alpha-D-ribose 1-diphosphate (R04378, EC 2.4.2.7). Catalysed by adenine phosphoribosyltransferase: apt (SAVERM_6839).
* Adenine => Hypoxanthine. Adenine + H2O <=> Hypoxanthine + Ammonia (R01244, EC 3.5.4.2). Catalysed by adenine deaminase: add5 (SAVERM_5577).
* Hypoxanthine => IMP. IMP + Diphosphate <=> Hypoxanthine + 5-Phospho-alpha-D-ribose 1-diphosphate (R01132, EC 2.4.2.8). Catalysed by hypoxanthine phosphoribosyltransferase: hprT (SAVERM_4665).
* Adenine <=> Deoxyadenosine. Deoxyadenosine + Orthophosphate <=> Adenine + 2-Deoxy-D-ribose 1-phosphate (R02557, EC 2.4.2.1). Catalysed by purine-nucleoside phosphorylase: deoD.
* dAMP <=> dADP. ATP + dAMP <=> ADP + dADP (R01547, EC 2.7.4.3). Catalysed by adenylate kinase: adk.
* dAMP <=> Deoxyadenosine. dAMP + H2O <=> Deoxyadenosine + Orthophosphate (R02088, EC 3.1.3.5). Catalysed by 5'-nucleotidase: ushA; 5'-nucleotidase: nagD.
* Deoxyadenosine => Deoxyinosine. Deoxyadenosine + H2O <=> Deoxyinosine + Ammonia (R02556, EC 3.5.4.4). Catalysed by adenosine deaminase: add1, add4, add3.
* Deoxyinosine <=> Hypoxanthine. Deoxyinosine + Orthophosphate <=> Hypoxanthine + 2-Deoxy-D-ribose 1-phosphate (R02748, EC 2.4.2.1). Catalysed by purine-nucleoside phosphorylase: deoD.
* AMP <=> Adenine. AMP + Diphosphate <=> Adenine + 5-Phospho-alpha-D-ribose 1-diphosphate (R00190, EC 2.4.2.7). Catalysed by adenine phosphoribosyltransferase: apt.
* Adenosine <=> AMP. ATP + Adenosine <=> ADP + AMP (R00185, EC 2.7.1.20). Catalysed by adenosine kinase: SAVERM_6045.
* Adenosine <=> Adenine. Adenosine + Orthophosphate <=> Adenine + alpha-D-Ribose 1-phosphate (R01561, EC 2.4.2.1). Catalysed by purine-nucleoside phosphorylase: deoD; purine-nucleoside/S-methyl-5'-thioadenosine phosphorylase / adenosine deaminase: SAVERM_6125.
* Xanthine => Xanthosine 5'-phosphate. Xanthosine 5'-phosphate + Diphosphate <=> Xanthine + 5-Phospho-alpha-D-ribose 1-diphosphate (R02142, EC 2.4.2.8). Catalysed by hypoxanthine phosphoribosyltransferase: hprT.
* Xanthosine 5'-phosphate => Xanthosine. Xanthosine 5'-phosphate + H2O <=> Xanthosine + Orthophosphate (R02719, EC 3.1.3.5). Catalysed by 5'-nucleotidase: ushA; 5'-nucleotidase: nagD.
* Xanthosine <=> Xanthine. Xanthosine + Orthophosphate <=> Xanthine + alpha-D-Ribose 1-phosphate (R02297, EC 2.4.2.1). Catalysed by purine-nucleoside phosphorylase: deoD.
* Urea => HCO3- + Ammonia. Urea + 2 H2O <=> HCO3- + 2 Ammonia (R13420, EC 3.5.1.5). Catalysed by urease subunit alpha: ureC1 (SAVERM_7106), ureC2 (SAVERM_2715); urease subunit beta: ureB (SAVERM_7105); urease subunit gamma: ureA (SAVERM_7104); urease subunit gamma/beta: ureAB (SAVERM_2716).
* ADP => P1,P4-Bis(5'-adenosyl)tetraphosphate. ADP + ATP <=> Orthophosphate + P1,P4-Bis(5'-adenosyl)tetraphosphate (R00126, EC 2.7.7.53). Catalysed by ATP adenylyltransferase: hit (SAVERM_6823).
* ATP => 3',5'-Cyclic AMP. ATP <=> 3',5'-Cyclic AMP + Diphosphate (R00089, EC 4.6.1.1). Catalysed by adenylate cyclase: cyaA (SAVERM_3329).
* 3',5'-Cyclic AMP => AMP. 3',5'-Cyclic AMP + H2O <=> AMP (R00191, EC 3.1.4.53). Catalysed by 3',5'-cyclic-AMP phosphodiesterase: cpdA (SAVERM_1247).
* GMP => IMP. IMP + Ammonia + NADP+ <=> GMP + NADPH + H+ (R01134, EC 1.7.1.7). Catalysed by GMP reductase: guaB3 (SAVERM_6884).
* Guanine => GMP. GMP + Diphosphate <=> Guanine + 5-Phospho-alpha-D-ribose 1-diphosphate (R01229, EC 2.4.2.8). Catalysed by hypoxanthine phosphoribosyltransferase: hprT.
* dGTP => dGMP. dGTP + H2O <=> dGMP + Diphosphate (R01855, EC 3.6.1.-). Catalysed by XTP/dITP diphosphohydrolase: SAVERM_5172.
* dGMP <=> Deoxyguanosine. dGMP + H2O <=> Deoxyguanosine + Orthophosphate (R01968, EC 3.1.3.5). Catalysed by 5'-nucleotidase: ushA; 5'-nucleotidase: nagD.
* dGMP <=> dGDP. ATP + dGMP <=> ADP + dGDP (R02090, EC 2.7.4.8). Catalysed by guanylate kinase: gmk, SAVERM_7533.
* N6-Succino-2-amino-2'-deoxyadenylate => dZMP. N6-Succino-2-amino-2'-deoxyadenylate <=> dZMP + Fumarate (R12851, EC 4.3.2.2). Catalysed by adenylosuccinate lyase: purB.
* dZMP => dZDP. dZMP + ATP <=> dZDP + ADP (R12852, EC 2.7.4.8). Catalysed by guanylate kinase: gmk, SAVERM_7533.
* dZDP => dZTP. dZDP + ATP <=> dZTP + ADP (R12853, EC 2.7.4.6). Catalysed by nucleoside-diphosphate kinase: ndkA.
* Deoxyguanosine <=> Guanine. Deoxyguanosine + Orthophosphate <=> Guanine + 2-Deoxy-D-ribose 1-phosphate (R01969, EC 2.4.2.1). Catalysed by purine-nucleoside phosphorylase: deoD.
* dGTP => Deoxyguanosine. dGTP + H2O <=> Deoxyguanosine + Triphosphate (R01856, EC 3.1.5.1). Catalysed by dGTPase: dgt (SAVERM_5674).
* GTP => Guanosine 3'-diphosphate 5'-triphosphate. ATP + GTP <=> AMP + Guanosine 3'-diphosphate 5'-triphosphate (R00429, EC 2.7.6.5). Catalysed by GTP diphosphokinase / guanosine-3',5'-bis(diphosphate) 3'-diphosphatase: relA (SAVERM_6840), rshA (SAVERM_2472).
* Guanosine 3'-diphosphate 5'-triphosphate <=> Guanosine 3',5'-bis(diphosphate). Guanosine 3'-diphosphate 5'-triphosphate + H2O <=> Guanosine 3',5'-bis(diphosphate) + Orthophosphate (R03409, EC 3.6.1.11, 3.6.1.40). Catalysed by exopolyphosphatase / guanosine-5'-triphosphate,3'-diphosphate pyrophosphatase: ppx2 (SAVERM_4713), ppx1 (SAVERM_3530).
* Guanosine 3',5'-bis(diphosphate) <=> GDP. Guanosine 3',5'-bis(diphosphate) + H2O <=> GDP + Diphosphate (R00336, EC 3.1.7.2). Catalysed by GTP diphosphokinase / guanosine-3',5'-bis(diphosphate) 3'-diphosphatase: relA, rshA.
* GTP => 3',5'-Cyclic GMP. GTP <=> 3',5'-Cyclic GMP + Diphosphate (R00434, EC 4.6.1.1). Catalysed by adenylate cyclase: cyaA.
* IDP <=> ITP. ATP + IDP <=> ADP + ITP (R00722, EC 2.7.4.6). Catalysed by nucleoside-diphosphate kinase: ndkA.
* ITP => IMP. ITP + H2O <=> IMP + Diphosphate (R00720, EC 3.6.1.66). Catalysed by XTP/dITP diphosphohydrolase: SAVERM_5172.
* alpha-D-Ribose 1-phosphate <=> D-Ribose 5-phosphate (R01057, EC 5.4.2.2). Catalysed by phosphoglucomutase: pgmA (SAVERM_803).
* XTP => Xanthosine 5'-phosphate. XTP + H2O <=> Xanthosine 5'-phosphate + Diphosphate (R02720, EC 3.6.1.66). Catalysed by XTP/dITP diphosphohydrolase: SAVERM_5172.
* dIDP <=> dITP. ATP + dIDP <=> ADP + dITP (R03530, EC 2.7.4.6). Catalysed by nucleoside-diphosphate kinase: ndkA.
* dITP => 2'-Deoxyinosine 5'-phosphate. dITP + H2O <=> 2'-Deoxyinosine 5'-phosphate + Diphosphate (R03531, EC 3.6.1.66). Catalysed by XTP/dITP diphosphohydrolase: SAVERM_5172.
* 2',3'-Cyclic AMP => 3'-AMP. 2',3'-Cyclic AMP + H2O <=> 3'-AMP (R03537, EC 3.1.4.16). Catalysed by 2',3'-cyclic-nucleotide 2'-phosphodiesterase / 3'-nucleotidase: cpdB (SAVERM_6215).
* 3'-AMP => Adenosine. 3'-AMP + H2O <=> Adenosine + Orthophosphate (R01562, EC 3.1.3.6). Catalysed by 2',3'-cyclic-nucleotide 2'-phosphodiesterase / 3'-nucleotidase: cpdB.
* 2',3'-Cyclic GMP => Guanosine 3'-phosphate. 2',3'-Cyclic GMP + H2O <=> Guanosine 3'-phosphate (R05135, EC 3.1.4.16). Catalysed by 2',3'-cyclic-nucleotide 2'-phosphodiesterase / 3'-nucleotidase: cpdB.
* Guanosine 3'-phosphate => Guanosine. Guanosine 3'-phosphate + H2O <=> Guanosine + Orthophosphate (R02148, EC 3.1.3.6). Catalysed by 2',3'-cyclic-nucleotide 2'-phosphodiesterase / 3'-nucleotidase: cpdB.
* Sulfate => Adenylyl sulfate. ATP + Sulfate <=> Diphosphate + Adenylyl sulfate (R00529, EC 2.7.7.4). Catalysed by sulfate adenylyltransferase subunit 1: cysN2 (SAVERM_2314), cysN1 (SAVERM_2132); sulfate adenylyltransferase subunit 2: cysD2 (SAVERM_2313), cysD1 (SAVERM_2131).
* Adenylyl sulfate => 3'-Phosphoadenylyl sulfate. ATP + Adenylyl sulfate <=> ADP + 3'-Phosphoadenylyl sulfate (R00509, EC 2.7.1.25). Catalysed by adenylylsulfate kinase: cysC2 (SAVERM_2312), cysC1 (SAVERM_2130).
* Adenylyl sulfate => P1,P4-Bis(5'-adenosyl)tetraphosphate. Adenylyl sulfate + ATP <=> Sulfate + P1,P4-Bis(5'-adenosyl)tetraphosphate (R01618, EC 2.7.7.53). Catalysed by ATP adenylyltransferase: hit.

Compounds on the reference map, across all species
ATP; ADP; CO2; Ammonia; AMP; GDP; Glycine; DNA; GTP; RNA; Glyoxylate; 3'-Phosphoadenylyl sulfate; Adenosine 3',5'-bisphosphate; Sulfate; L-Glutamine; ITP; Urea; IDP; D-Ribose 5-phosphate; 5-Phospho-alpha-D-ribose 1-diphosphate; IMP; dATP; GMP; Adenine; Carbamoyl phosphate; dADP; Oxalate; Adenosine; Adenylyl sulfate; Guanine; Hypoxanthine; dGTP; HCO3-; Inosine; ADP-ribose; Deoxyguanosine; dAMP; dGDP; dGMP; Urate; Xanthine; Guanosine; Allantoate; Deoxyadenosine; 3',5'-Cyclic AMP; (S)-Ureidoglycolate; alpha-D-Ribose 1-phosphate; Xanthosine 5'-phosphate; XTP; Oxalureate; 3',5'-Cyclic GMP; Guanosine 3',5'-bis(diphosphate); P1,P4-Bis(5'-adenosyl)tetraphosphate; P1,P4-Bis(5'-guanosyl) tetraphosphate; dIDP; dITP; 3'-AMP; Oxamate; Xanthosine; (S)-Ureidoglycine; (R)(-)-Allantoin; (S)-Allantoin; 2',3'-Cyclic AMP; N-Formiminoglycine; 5-Phosphoribosylamine; Aminoimidazole ribotide; Adenosine tetraphosphate; Inosine 5'-tetraphosphate; N6-(1,2-Dicarboxyethyl)-AMP; 5'-Phosphoribosylglycinamide; 5-Amino-4-imidazolecarboxyamide; 5'-Phosphoribosyl-N-formylglycinamide; P1,P4-Bis(5'-xanthosyl) tetraphosphate; Guanosine 3'-diphosphate 5'-triphosphate; 2-(Formamido)-N1-(5'-phosphoribosyl)acetamidine; 1-(5'-Phosphoribosyl)-5-amino-4-imidazolecarboxamide; 1-(5'-Phosphoribosyl)-5-formamido-4-imidazolecarboxamide; 1-(5-Phospho-D-ribosyl)-5-amino-4-imidazolecarboxylate; 1-(5'-Phosphoribosyl)-5-amino-4-(N-succinocarboxamide)-imidazole; 5-Aminoimidazole; Deoxyinosine; Urate-3-ribonucleoside; 5-Ureido-4-imidazole carboxylate; 5-Amino-4-imidazole carboxylate; Acetyl adenylate; Guanosine 3'-phosphate; 2',3'-Cyclic GMP; Imidazolone; 2'-Deoxyinosine 5'-phosphate; P1,P3-Bis(5'-adenosyl) triphosphate; 5'-Benzoylphosphoadenosine; 5'-Butyrylphosphoinosine; 5-Hydroxyisourate; 5-Hydroxy-2-oxo-4-ureido-2,5-dihydro-1H-imidazole-5-carboxylate; 5-Carboxyamino-1-(5-phospho-D-ribosyl)imidazole; N6-Succino-2-amino-2'-deoxyadenylate; dZMP; dZDP; dZTP; 8-Hydroxyadenine; 2,8-Dihydroxyadenine

Modules complete in this genome
* De novo purine biosynthesis, PRPP + glutamine => IMP (M00048)
* Adenine ribonucleotide biosynthesis, IMP => ADP,ATP (M00049)
* Guanine ribonucleotide biosynthesis, IMP => GDP,GTP (M00050)
* Deoxyribonucleotide biosynthesis, ADP/GDP/CDP/UDP => dATP/dGTP/dCTP/dUTP (M00053)
* PRPP biosynthesis, ribose-5P => PRPP (M00005)
* Purine degradation, xanthine => urea (M00546)
* Adenine ribonucleotide degradation, AMP => Urate (M00958)

Related pathways
* Pentose phosphate pathway; Arginine biosynthesis; Alanine, aspartate and glutamate metabolism; Glycine, serine and threonine metabolism; Histidine metabolism; Glyoxylate and dicarboxylate metabolism; Thiamine metabolism; Riboflavin metabolism; Folate biosynthesis
